Organism: Halorubrum lipolyticum DSM 21995. Proteins placed by automatic annotation (unreviewed entries).

Other members. Genes: C469_15848 (M0NKK7)

Pathway: fatty acid beta-oxidation (lipid metabolism) in Halorubrum lipolyticum DSM 21995.
